# Protein translocation > endoplasmic reticulum > co-translational insertion system > SRP (signal recognition particle) receptor complex > component SR-beta

Organism: Chlamydomonas reinhardtii
Source: MapMan bin assignment (PLAZA 5.0)

Genes assigned to this bin (1):
- CHLRE_17g718350v5 (uncharacterized protein)

Identifier: 23.3.1.2.2
Parent bin: Protein translocation > endoplasmic reticulum > co-translational insertion system > SRP (signal recognition particle) receptor complex
